A KEGG organism pathway
Organism: Pseudomonas lurida (Prokaryotes > Bacteria > other Gammaproteobacteria > Pseudomonas)
Projected from a reference pathway through KEGG orthologs, so not all of it need apply to this organism.

## Reaction sequence 1
1) L-Methionine => S-Adenosyl-L-methionine. Orthophosphate + Diphosphate + S-Adenosyl-L-methionine <=> ATP + L-Methionine + H2O (R00177, EC 2.5.1.6). Catalysed by S-adenosylmethionine synthetase: A7318_25240.
2) S-Adenosyl-L-methionine => S-Adenosyl-L-homocysteine. S-Adenosyl-L-methionine + DNA cytosine <=> S-Adenosyl-L-homocysteine + 5-Methylcytosine in DNA (R04858, EC 2.1.1.37). Catalysed by DNA (cytosine-5)-methyltransferase 1: A7318_09080, A7318_12580.
3) S-Adenosyl-L-homocysteine => L-Homocysteine. S-Adenosyl-L-homocysteine + H2O <=> Adenosine + L-Homocysteine (R00192, EC 3.13.2.1). Catalysed by adenosylhomocysteinase: A7318_25295.
4) L-Serine + L-Homocysteine => L-Cystathionine. L-Serine + L-Homocysteine <=> L-Cystathionine + H2O (R01290, EC 4.2.1.22). Catalysed by cystathionine beta-synthase: A7318_12360.

## Reaction sequence 2
1) Choline => Betaine aldehyde. Choline + Acceptor <=> Betaine aldehyde + Reduced acceptor (R01025, EC 1.1.99.1). Catalysed by choline dehydrogenase: A7318_25135.
2) Betaine aldehyde => Betaine. Betaine aldehyde + NAD+ + H2O <=> Betaine + NADH + 2 H+ (R02565, EC 1.2.1.8). Catalysed by betaine-aldehyde dehydrogenase: A7318_06670, A7318_25130. Alternatively: Betaine aldehyde + NADP+ + H2O <=> Betaine + NADPH + 2 H+ (R02566, EC 1.2.1.8). Catalysed by betaine-aldehyde dehydrogenase: A7318_06670, A7318_25130.

## Reaction sequence 3 (genes listed for only part of it)
1) Tetrahydrofolate <=> 5,10-Methylenetetrahydrofolate. 5,10-Methylenetetrahydrofolate + Glycine + H2O <=> Tetrahydrofolate + L-Serine (R00945, EC 2.1.2.1). Catalysed by glycine hydroxymethyltransferase: glyA (A7318_23305), glyA (A7318_24985).
2) 5,10-Methylenetetrahydrofolate <=> 5,10-Methenyltetrahydrofolate. 5,10-Methylenetetrahydrofolate + NADP+ <=> 5,10-Methenyltetrahydrofolate + NADPH (R01220, EC 1.5.1.5). Catalysed by methylenetetrahydrofolate dehydrogenase (NADP+) / methenyltetrahydrofolate cyclohydrolase: A7318_16580.
3) 5,10-Methenyltetrahydrofolate <=> 10-Formyltetrahydrofolate. 5,10-Methenyltetrahydrofolate + H2O <=> 10-Formyltetrahydrofolate + H+ (R01655, EC 3.5.4.9). Catalysed by methylenetetrahydrofolate dehydrogenase (NADP+) / methenyltetrahydrofolate cyclohydrolase: A7318_16580.
4) 10-Formyltetrahydrofolate <=> Tetrahydrofolate. Reaction R00943. No gene is listed for this step.

## Further reactions
* L-Cystathionine => L-Cysteine. L-Cystathionine + H2O <=> L-Cysteine + Ammonia + 2-Oxobutanoate (R01001, EC 4.4.1.1). Catalysed by cystathionine gamma-lyase: A7318_12355.
* 5-Methyltetrahydrofolate <=> Tetrahydrofolate. 5-Methyltetrahydrofolate + L-Homocysteine <=> Tetrahydrofolate + L-Methionine (R00946, EC 2.1.1.13). Catalysed by 5-methyltetrahydrofolate--homocysteine methyltransferase: A7318_11200.
* Tetrahydrofolate <=> 5,10-Methylenetetrahydrofolate. [Protein]-S8-aminomethyldihydrolipoyllysine + Tetrahydrofolate <=> Dihydrolipoylprotein + 5,10-Methylenetetrahydrofolate + Ammonia (R04125, EC 2.1.2.10). Catalysed by glycine cleavage system T protein (aminomethyltransferase): gcvT (A7318_22770), A7318_26035.
* 5,10-Methylenetetrahydrofolate <=> Dihydrofolate. dUMP + 5,10-Methylenetetrahydrofolate <=> Dihydrofolate + dTMP (R02101, EC 2.1.1.45). Catalysed by thymidylate synthase: A7318_25755.
* Dihydrofolate <=> Tetrahydrofolate. Tetrahydrofolate + NAD+ <=> Dihydrofolate + NADH + H+ (R00936, EC 1.5.1.3). Catalysed by dihydrofolate reductase: A7318_25700; dihydromonapterin reductase / dihydrofolate reductase: A7318_21555.
* Dihydrofolate <=> Tetrahydrofolate. Tetrahydrofolate + NADP+ <=> Dihydrofolate + NADPH + H+ (R00939, EC 1.5.1.3). Catalysed by dihydrofolate reductase: A7318_25700; dihydromonapterin reductase / dihydrofolate reductase: A7318_21555.
* 5,10-Methylenetetrahydrofolate => 5-Methyltetrahydrofolate. 5-Methyltetrahydrofolate + NAD+ <=> 5,10-Methylenetetrahydrofolate + NADH + H+ (R07168, EC 1.5.1.54). Catalysed by methylenetetrahydrofolate reductase (NADH): A7318_25300.
* 5,10-Methenyltetrahydrofolate => Folinic acid. Folinic acid <=> 5,10-Methenyltetrahydrofolate + H2O (R02300, EC 2.1.2.10). Catalysed by glycine cleavage system T protein (aminomethyltransferase): gcvT, A7318_26035.
* Folinic acid => 5,10-Methenyltetrahydrofolate. ATP + Folinic acid + H+ <=> ADP + Orthophosphate + 5,10-Methenyltetrahydrofolate (R02301, EC 6.3.3.2). Catalysed by 5-formyltetrahydrofolate cyclo-ligase: A7318_26090.
* 5,10-Methenyltetrahydrofolate => Tetrahydrofolate. 5'-Phosphoribosylglycinamide + 5,10-Methenyltetrahydrofolate + H2O <=> 5'-Phosphoribosyl-N-formylglycinamide + Tetrahydrofolate (R04326, EC 2.1.2.2). Catalysed by phosphoribosylglycinamide formyltransferase 1: A7318_19215.
* 10-Formyltetrahydrofolate => Tetrahydrofolate. 10-Formyltetrahydrofolate + H2O <=> Formate + Tetrahydrofolate (R00944, EC 3.5.1.10). Catalysed by formyltetrahydrofolate deformylase: A7318_22575, A7318_24960.
* 10-Formyltetrahydrofolate <=> Tetrahydrofolate. 10-Formyltetrahydrofolate + 5'-Phosphoribosylglycinamide <=> Tetrahydrofolate + 5'-Phosphoribosyl-N-formylglycinamide (R04325, EC 2.1.2.2). Catalysed by phosphoribosylglycinamide formyltransferase 1: A7318_19215.
* 10-Formyltetrahydrofolate <=> Tetrahydrofolate. 10-Formyltetrahydrofolate + 1-(5'-Phosphoribosyl)-5-amino-4-imidazolecarboxamide <=> Tetrahydrofolate + 1-(5'-Phosphoribosyl)-5-formamido-4-imidazolecarboxamide (R04560, EC 2.1.2.3). Catalysed by phosphoribosylaminoimidazolecarboxamide formyltransferase / IMP cyclohydrolase: A7318_02000.
* Folate => Tetrahydrofolate. Tetrahydrofolate + 2 NAD+ <=> Folate + 2 NADH + 2 H+ (R00937, EC 1.5.1.3). Catalysed by dihydrofolate reductase: A7318_25700.
* Folate => Tetrahydrofolate. Tetrahydrofolate + 2 NADP+ <=> Folate + 2 NADPH + 2 H+ (R00940, EC 1.5.1.3). Catalysed by dihydrofolate reductase: A7318_25700.
* Folate <=> Dihydrofolate. Dihydrofolate + NAD+ <=> Folate + NADH + H+ (R02235, EC 1.5.1.3). Catalysed by dihydrofolate reductase: A7318_25700.
* Folate <=> Dihydrofolate. Dihydrofolate + NADP+ <=> Folate + NADPH + H+ (R02236, EC 1.5.1.3). Catalysed by dihydrofolate reductase: A7318_25700.

## Other genes on the map
* A7318_22780: glycine dehydrogenase (aminomethyl-transferring) [K00281; EC 1.4.4.2]
* A7318_08085: dihydrolipoyl dehydrogenase [K00382; EC 1.8.1.4]
* A7318_16955: dihydrolipoyl dehydrogenase [K00382; EC 1.8.1.4]
* A7318_22785: glycine cleavage system protein H [K02437]
* A7318_26030: glycine cleavage system protein H [K02437]

This pathway is One carbon pool by folate - Pseudomonas lurida.
KEGG pathway pfx00670
Class: Metabolism > Metabolism of cofactors and vitamins

## Modules complete in this genome
* Tetrahydrofolate biosynthesis, GTP => THF (M00126)
* Methionine degradation (M00035)
* Cysteine biosynthesis, homocysteine + serine => cysteine (M00338)
* Betaine biosynthesis, choline => betaine (M00555)
* Glycine cleavage system (M00621)
